Glycine biosynthesis in Lacticaseibacillus sharpeae JCM 1186 = DSM 20505

Class: Amino-acid biosynthesis. Proteins placed by automatic annotation (unreviewed entries).

Sub-pathway: glycine from L-serine
Step 1 of 1: glycine hydroxymethyltransferase (EC 2.1.2.1). Genes: glyA (FC18_GL000510, A0A0R1ZTQ3)
  (6R)-5,10-methylene-5,6,7,8-tetrahydrofolate + glycine + H2O = (6S)-5,6,7,8-tetrahydrofolate + L-serine [RHEA:15481]
